(R,R)-butane-2,3-diol biosynthesis in Rhabdobacter roseus

Class: Polyol metabolism. Proteins placed by automatic annotation (unreviewed entries).

Sub-pathway: (R,R)-butane-2,3-diol from pyruvate
Step 2 of 3: acetolactate decarboxylase (EC 4.1.1.5). Genes: HNQ92_000985 (A0A840THD0), HNQ92_001875 (A0A840TVR8), HNQ92_003385 (A0A840TYF4)
  (2S)-2-acetolactate + H(+) = (R)-acetoin + CO2 [RHEA:21580]
